# Ether lipid metabolism - Malassezia vespertilionis
KEGG pathway mves00565
Organism: Malassezia vespertilionis (Eukaryotes > Fungi > Basidiomycetes > Malasseziomycetes)
Genes are placed on KEGG's reference pathway by orthology. The organism may not use every step.
Only part of this genome's gene assignments is listed here.
Class: Metabolism > Lipid metabolism

## Reactions
- O-1-Alk-1-enyl-2-acyl-sn-glycero-3-phosphoethanolamine => 1-(1-Alkenyl)-sn-glycero-3-phosphoethanolamine. O-1-Alk-1-enyl-2-acyl-sn-glycero-3-phosphoethanolamine + H2O <=> 1-(1-Alkenyl)-sn-glycero-3-phosphoethanolamine + Carboxylate (R07379, EC 3.1.1.4). Catalysed by cytosolic phospholipase A2: MVES1_002535 (80902042).
- O-1-Alk-1-enyl-2-acyl-sn-glycero-3-phosphoethanolamine => 1-Alkenyl-2-acylglycerol. O-1-Alk-1-enyl-2-acyl-sn-glycero-3-phosphoethanolamine + H2O <=> 1-Alkenyl-2-acylglycerol + Ethanolamine phosphate (R07381, EC 3.1.4.3). Catalysed by phospholipase C: MVES1_004013 (80903524).
- O-1-Alk-1-enyl-2-acyl-sn-glycero-3-phosphoethanolamine => 2-Acyl-1-(1-alkenyl)-sn-glycero-3-phosphate. O-1-Alk-1-enyl-2-acyl-sn-glycero-3-phosphoethanolamine + H2O <=> 2-Acyl-1-(1-alkenyl)-sn-glycero-3-phosphate + Ethanolamine (R07385, EC 3.1.4.4). Catalysed by phospholipase D1/2: SPO14 (80900786).
- 1-Organyl-2-lyso-sn-glycero-3-phosphocholine => 2-Acetyl-1-alkyl-sn-glycero-3-phosphocholine. Acetyl-CoA + 1-Organyl-2-lyso-sn-glycero-3-phosphocholine <=> CoA + 2-Acetyl-1-alkyl-sn-glycero-3-phosphocholine (R03437, EC 2.3.1.67). Catalysed by lysophospholipid acyltransferase: MVES1_000267 (80899774).
- 1-Radyl-2-acyl-sn-glycero-3-phosphocholine => 1-Organyl-2-lyso-sn-glycero-3-phosphocholine. 1-Radyl-2-acyl-sn-glycero-3-phosphocholine + H2O <=> 1-Organyl-2-lyso-sn-glycero-3-phosphocholine + Carboxylate (R07387, EC 3.1.1.4). Catalysed by cytosolic phospholipase A2: MVES1_002535.
